# O-Antigen nucleotide sugar biosynthesis - Pelagibacterium flavum
KEGG pathway pem00541
Organism: Pelagibacterium flavum (Prokaryotes > Bacteria > Alphaproteobacteria > Pelagibacterium)
Genes are placed on KEGG's reference pathway by orthology. The organism may not use every step.
Class: Metabolism > Glycan biosynthesis and metabolism

[dTDP-L-Rha biosynthesis, Glc-1P => dTDP-L-Rha (module M00793, complete in this genome)]
1) D-Glucose 1-phosphate => dTDP-glucose. dTTP + D-Glucose 1-phosphate <=> Diphosphate + dTDP-glucose (R02328, EC 2.7.7.24). Catalysed by glucose-1-phosphate thymidylyltransferase: rfbA (OF122_02075).
2) dTDP-glucose => dTDP-4-oxo-6-deoxy-D-glucose. dTDP-glucose <=> dTDP-4-oxo-6-deoxy-D-glucose + H2O (R06513, EC 4.2.1.46). Catalysed by dTDP-glucose 4,6-dehydratase: rfbB (OF122_02085).
3) dTDP-4-oxo-6-deoxy-D-glucose <=> dTDP-4-dehydro-beta-L-rhamnose (R06514, EC 5.1.3.13). Catalysed by dTDP-4-dehydrorhamnose 3,5-epimerase: rfbC (OF122_02090).
4) dTDP-4-dehydro-beta-L-rhamnose => dTDP-L-rhamnose. dTDP-L-rhamnose + NADP+ <=> dTDP-4-dehydro-beta-L-rhamnose + NADPH + H+ (R02777, EC 1.1.1.133). Catalysed by dTDP-4-dehydrorhamnose reductase: rfbD (OF122_02080).

[UDP-GalNAcA biosynthesis, UDP-GlcNAc => UDP-GalNAcA (module M01036, partly present)]
1) UDP-N-acetyl-alpha-D-glucosamine => UDP-N-acetyl-2-amino-2-deoxy-D-glucuronate. UDP-N-acetyl-alpha-D-glucosamine + 2 NAD+ + H2O <=> UDP-N-acetyl-2-amino-2-deoxy-D-glucuronate + 2 NADH + 2 H+ (R00421, EC 1.1.1.136). Catalysed by UDP-N-acetyl-D-glucosamine/UDP-N-acetyl-D-galactosamine dehydrogenase: tviB (OF122_01990).
2) UDP-N-acetyl-2-amino-2-deoxy-D-glucuronate <=> UDP-N-acetyl-D-galactosaminuronic acid. Reaction R08706. No gene is listed for this step.
3) From the substrate of step 1: UDP-N-acetyl-alpha-D-glucosamine => UDP-N-acetyl-D-galactosamine. Reaction R00418. No gene is listed for this step.
4) UDP-N-acetyl-D-galactosamine => UDP-N-acetyl-D-galactosaminuronic acid. UDP-N-acetyl-D-galactosamine + 2 NAD+ + H2O <=> UDP-N-acetyl-D-galactosaminuronic acid + 2 NADH + 2 H+ (R06894, EC 1.1.1.-). Catalysed by UDP-N-acetyl-D-glucosamine/UDP-N-acetyl-D-galactosamine dehydrogenase: tviB.

[Further reactions]
* UDP-glucose => UDP-glucuronate. UDP-glucose + H2O + 2 NAD+ <=> UDP-glucuronate + 2 NADH + 2 H+ (R00286, EC 1.1.1.22). Catalysed by UDPglucose 6-dehydrogenase: OF122_01595, OF122_13665.
* D-Mannose 1-phosphate <=> GDP-mannose. GTP + D-Mannose 1-phosphate <=> Diphosphate + GDP-mannose (R00885, EC 2.7.7.13). Catalysed by mannose-1-phosphate guanylyltransferase: OF122_02505.
* D-Glucose 1-phosphate <=> UDP-glucose. UTP + D-Glucose 1-phosphate <=> Diphosphate + UDP-glucose (R00289, EC 2.7.7.9). Catalysed by UTP--glucose-1-phosphate uridylyltransferase: galU (OF122_03890).
* N-Acetyl-alpha-D-glucosamine 1-phosphate => UDP-N-acetyl-alpha-D-glucosamine. UTP + N-Acetyl-alpha-D-glucosamine 1-phosphate <=> Diphosphate + UDP-N-acetyl-alpha-D-glucosamine (R00416, EC 2.7.7.23). Catalysed by bifunctional UDP-N-acetylglucosamine pyrophosphorylase / glucosamine-1-phosphate N-acetyltransferase: glmU (OF122_10575).

[Other genes on the map]
* galE (OF122_03895): UDP-glucose 4-epimerase GalE [K01784; EC 5.1.3.2]
* OF122_01600: NAD-dependent epimerase [K08679; EC 5.1.3.6]
* OF122_01995: NAD-dependent epimerase [K08679; EC 5.1.3.6]
* OF122_02500: phosphomannomutase [K01840; EC 5.4.2.8]

[Modules complete in this genome]
* dTDP-L-Rha biosynthesis, Glc-1P => dTDP-L-Rha (M00793)
